Organism: Oryza nivara
Source: PlantRegMap
Method: promoter scan with the factor's binding motif, no further support

Genes with the motif in their promoter (263):
EPlONIG00000000301 EPlONIG00000000415 EPlONIG00000000556 EPlONIG00000000593 EPlONIG00000000609 EPlONIG00000000651 EPlONIG00000000664 EPlONIG00000000665 EPlONIG00000000726 EPlONIG00000000898 EPlONIG00000001530 EPlONIG00000001661 EPlONIG00000001793 ONIVA01G02320 ONIVA01G04410 ONIVA01G04670 ONIVA01G04930 ONIVA01G06540 ONIVA01G07600 ONIVA01G11240 ONIVA01G12000 ONIVA01G13680 ONIVA01G16240 ONIVA01G17490 ONIVA01G20590
ONIVA01G20930 ONIVA01G21320 ONIVA01G24880 ONIVA01G26060 ONIVA01G26090 ONIVA01G27710 ONIVA01G28910 ONIVA01G29260 ONIVA01G29810 ONIVA01G33410 ONIVA01G33430 ONIVA01G34030 ONIVA01G37400 ONIVA01G37870 ONIVA01G38020 ONIVA01G39030 ONIVA01G40520 ONIVA01G41890 ONIVA01G42460 ONIVA01G44690 ONIVA01G46080 ONIVA01G47830 ONIVA01G50530 ONIVA01G51010 ONIVA01G51810
ONIVA02G00420 ONIVA02G01750 ONIVA02G02600 ONIVA02G03260 ONIVA02G03590 ONIVA02G05910 ONIVA02G06090 ONIVA02G07340 ONIVA02G09670 ONIVA02G10450 ONIVA02G13310 ONIVA02G14050 ONIVA02G22030 ONIVA02G24350 ONIVA02G24630 ONIVA02G25010 ONIVA02G26230 ONIVA02G29860 ONIVA02G31170 ONIVA02G32630 ONIVA02G33370 ONIVA02G35370 ONIVA02G37740 ONIVA02G38150 ONIVA02G40950
ONIVA03G01900 ONIVA03G05020 ONIVA03G07460 ONIVA03G08730 ONIVA03G09700 ONIVA03G11850 ONIVA03G14240 ONIVA03G18630 ONIVA03G18980 ONIVA03G19190 ONIVA03G21910 ONIVA03G22560 ONIVA03G22660 ONIVA03G23730 ONIVA03G24350 ONIVA03G24520 ONIVA03G28030 ONIVA03G30040 ONIVA03G32820 ONIVA03G33640 ONIVA03G35900 ONIVA03G36740 ONIVA03G38730 ONIVA03G39790 ONIVA03G43080
ONIVA03G43260 ONIVA03G43550 ONIVA04G00960 ONIVA04G01850 ONIVA04G02290 ONIVA04G06140 ONIVA04G06390 ONIVA04G09150 ONIVA04G10230 ONIVA04G13280 ONIVA04G15620 ONIVA04G17530 ONIVA04G17800 ONIVA04G17860 ONIVA04G18650 ONIVA04G23300 ONIVA04G23400 ONIVA04G25170 ONIVA04G25770 ONIVA04G26360 ONIVA04G26490 ONIVA04G27620 ONIVA04G27900 ONIVA04G29620 ONIVA05G02350
ONIVA05G02980 ONIVA05G03340 ONIVA05G04300 ONIVA05G04820 ONIVA05G04880 ONIVA05G07620 ONIVA05G07660 ONIVA05G10730 ONIVA05G11080 ONIVA05G12110 ONIVA05G14540 ONIVA05G15650 ONIVA05G16240 ONIVA05G20860 ONIVA05G22250 ONIVA05G27100 ONIVA05G27510 ONIVA05G28670 ONIVA05G30210 ONIVA06G01780 ONIVA06G02660 ONIVA06G04980 ONIVA06G05700 ONIVA06G06740 ONIVA06G08270
ONIVA06G10330 ONIVA06G10980 ONIVA06G15820 ONIVA06G16740 ONIVA06G16770 ONIVA06G18610 ONIVA06G22340 ONIVA06G23760 ONIVA06G24640 ONIVA06G25080 ONIVA06G30300 ONIVA06G30430 ONIVA06G30750 ONIVA06G31260 ONIVA06G31440 ONIVA07G01440 ONIVA07G02350 ONIVA07G02890 ONIVA07G07230 ONIVA07G07300 ONIVA07G07310 ONIVA07G10760 ONIVA07G11730 ONIVA07G12470 ONIVA07G12650
ONIVA07G13630 ONIVA07G15960 ONIVA07G15980 ONIVA07G21260 ONIVA07G21800 ONIVA07G22910 ONIVA07G23180 ONIVA07G23680 ONIVA07G25560 ONIVA07G25640 ONIVA07G25730 ONIVA08G02830 ONIVA08G04590 ONIVA08G04640 ONIVA08G04980 ONIVA08G06650 ONIVA08G07240 ONIVA08G08150 ONIVA08G10710 ONIVA08G13310 ONIVA08G13880 ONIVA08G14080 ONIVA08G14770 ONIVA08G16390 ONIVA08G19350
ONIVA08G23270 ONIVA08G23560 ONIVA08G23580 ONIVA08G23670 ONIVA09G00270 ONIVA09G02550 ONIVA09G03240 ONIVA09G04260 ONIVA09G06060 ONIVA09G07790 ONIVA09G10940 ONIVA09G11130 ONIVA09G12250 ONIVA09G15250 ONIVA09G15430 ONIVA09G19430 ONIVA10G00810 ONIVA10G01440 ONIVA10G01510 ONIVA10G02200 ONIVA10G02630 ONIVA10G04200 ONIVA10G06340 ONIVA10G07520 ONIVA10G12160
ONIVA10G12740 ONIVA10G13590 ONIVA10G16170 ONIVA10G16610 ONIVA10G16720 ONIVA10G17230 ONIVA10G17910 ONIVA10G17950 ONIVA10G21210 ONIVA10G21660 ONIVA10G22190 ONIVA10G22200 ONIVA11G01060 ONIVA11G01530 ONIVA11G03430 ONIVA11G03550 ONIVA11G05170 ONIVA11G06910 ONIVA11G09350 ONIVA11G09670 ONIVA11G10480 ONIVA11G14700 ONIVA11G14740 ONIVA11G21380 ONIVA12G01210
ONIVA12G01420 ONIVA12G02230 ONIVA12G02840 ONIVA12G04550 ONIVA12G05360 ONIVA12G05990 ONIVA12G07270 ONIVA12G08140 ONIVA12G08410 ONIVA12G10570 ONIVA12G11050 ONIVA12G11600 ONIVA12G11660

Regulon: ONIVA01G39670 targets
